# Porphyrin metabolism - Mycobacteroides chelonae
KEGG pathway mche00860
Organism: Mycobacteroides chelonae (Prokaryotes > Bacteria > Actinomycetota > Mycobacteroides)
Projected from a reference pathway through KEGG orthologs, so not all of it need apply to this organism.
Only part of this genome's gene assignments is listed here.
Class: Metabolism > Metabolism of cofactors and vitamins

[Cobalamin biosynthesis, cobyrinate a,c-diamide => cobalamin (module M00122, complete in this genome)]
1) Cob(II)yrinate a,c diamide => Adenosyl cobyrinate a,c diamide. 2 ATP + 2 Cob(II)yrinate a,c diamide + [Reduced NADPH---hemoprotein reductase] <=> 2 Triphosphate + 2 Adenosyl cobyrinate a,c diamide + [Oxidized NADPH---hemoprotein reductase] (R12184, EC 2.5.1.17). Catalysed by cob(I)alamin adenosyltransferase: BB28_07235; cob(I)alamin adenosyltransferase: BB28_15985.
2) Adenosyl cobyrinate a,c diamide => Adenosyl cobyrinate hexaamide. Adenosyl cobyrinate a,c diamide + 4 L-Glutamine + 4 ATP + 4 H2O <=> Adenosyl cobyrinate hexaamide + 4 L-Glutamate + 4 Orthophosphate + 4 ADP (R05225, EC 6.3.5.10). Catalysed by adenosylcobyric acid synthase: BB28_16020.
3) Adenosyl cobyrinate hexaamide => Adenosyl cobinamide. ATP + Adenosyl cobyrinate hexaamide + (R)-1-Aminopropan-2-ol <=> ADP + Orthophosphate + Adenosyl cobinamide (R07302, EC 6.3.1.10). Catalysed by adenosylcobinamide-phosphate synthase: BB28_09890.
4) Adenosyl cobinamide => Adenosyl cobinamide phosphate. Adenosyl cobinamide + ATP <=> Adenosyl cobinamide phosphate + ADP (R05221, EC 2.7.1.156). Catalysed by adenosylcobinamide kinase / adenosylcobinamide-phosphate guanylyltransferase: BB28_10160. Alternatively: Adenosyl cobinamide + GTP <=> Adenosyl cobinamide phosphate + GDP (R06558, EC 2.7.1.156). Catalysed by adenosylcobinamide kinase / adenosylcobinamide-phosphate guanylyltransferase: BB28_10160.
Alternative to steps 3-4: Adenosyl cobyrinate hexaamide => Adenosyl cobinamide phosphate. Adenosyl cobyrinate hexaamide + D-1-Aminopropan-2-ol O-phosphate + ATP <=> Adenosyl cobinamide phosphate + ADP + Orthophosphate (R06529, EC 6.3.1.10). Catalysed by adenosylcobinamide-phosphate synthase: BB28_09890.
5) Adenosyl cobinamide phosphate => Adenosine-GDP-cobinamide. Adenosyl cobinamide phosphate + GTP <=> Adenosine-GDP-cobinamide + Diphosphate (R05222, EC 2.7.7.62). Catalysed by adenosylcobinamide kinase / adenosylcobinamide-phosphate guanylyltransferase: BB28_10160.
6) New starting compound: Dimethylbenzimidazole => N1-(5-Phospho-alpha-D-ribosyl)-5,6-dimethylbenzimidazole. Nicotinate D-ribonucleotide + Dimethylbenzimidazole <=> Nicotinate + N1-(5-Phospho-alpha-D-ribosyl)-5,6-dimethylbenzimidazole + H+ (R04148, EC 2.4.2.21). Catalysed by nicotinate-nucleotide--dimethylbenzimidazole phosphoribosyltransferase: BB28_10155.
7) N1-(5-Phospho-alpha-D-ribosyl)-5,6-dimethylbenzimidazole => alpha-Ribazole. N1-(5-Phospho-alpha-D-ribosyl)-5,6-dimethylbenzimidazole + H2O <=> alpha-Ribazole + Orthophosphate (R04594, EC 3.1.3.73). Catalysed by ribonuclease H / adenosylcobalamin/alpha-ribazole phosphatase: BB28_09925.
8) Adenosine-GDP-cobinamide + alpha-Ribazole => Cobamide coenzyme. Cobamide coenzyme + GMP <=> Adenosine-GDP-cobinamide + alpha-Ribazole (R05223, EC 2.7.8.26). Catalysed by adenosylcobinamide-GDP ribazoletransferase: BB28_10150.

[Heme biosynthesis, bacteria, glutamyl-tRNA => coproporphyrin III => heme (module M00926, complete in this genome)]
1) L-Glutamyl-tRNA(Glu) => (S)-4-Amino-5-oxopentanoate. L-Glutamyl-tRNA(Glu) + NADPH + H+ <=> (S)-4-Amino-5-oxopentanoate + tRNA(Glu) + NADP+ (R04109, EC 1.2.1.70). Catalysed by glutamyl-tRNA reductase: BB28_20560.
2) (S)-4-Amino-5-oxopentanoate => 5-Aminolevulinate. 5-Aminolevulinate <=> (S)-4-Amino-5-oxopentanoate (R02272, EC 5.4.3.8). Catalysed by glutamate-1-semialdehyde 2,1-aminomutase: BB28_13140.
3) 5-Aminolevulinate => Porphobilinogen. 2 5-Aminolevulinate <=> Porphobilinogen + 2 H2O (R00036, EC 4.2.1.24). Catalysed by porphobilinogen synthase: BB28_20545.
4) Porphobilinogen => Hydroxymethylbilane. 4 Porphobilinogen + H2O <=> Hydroxymethylbilane + 4 Ammonia (R00084, EC 2.5.1.61). Catalysed by hydroxymethylbilane synthase: BB28_20555.
5) Hydroxymethylbilane => Uroporphyrinogen III. Hydroxymethylbilane <=> Uroporphyrinogen III + H2O (R03165, EC 4.2.1.75). Catalysed by uroporphyrinogen-III synthase: BB28_18020; uroporphyrinogen III methyltransferase / synthase: BB28_20550.
6) Uroporphyrinogen III => Coproporphyrinogen III. Uroporphyrinogen III <=> Coproporphyrinogen III + 4 CO2 (R03197, EC 4.1.1.37). Catalysed by uroporphyrinogen decarboxylase: BB28_15005.
7) Coproporphyrinogen III => Coproporphyrin III. Coproporphyrinogen III + 3 Oxygen <=> Coproporphyrin III + 3 Hydrogen peroxide (R04178, EC 1.3.3.15). Catalysed by protoporphyrinogen/coproporphyrinogen III oxidase: BB28_15000.
8) Coproporphyrin III => Fe-coproporphyrin III. Fe-coproporphyrin III + 2 H+ <=> Coproporphyrin III + Fe2+ (R11329, EC 4.99.1.9). Catalysed by protoporphyrin/coproporphyrin ferrochelatase: BB28_13585.
9) Fe-coproporphyrin III => Heme. Fe-coproporphyrin III + 2 Hydrogen peroxide <=> Heme + 2 CO2 + 4 H2O (R11522, EC 1.3.98.5). Catalysed by hydrogen peroxide-dependent heme synthase: BB28_14995.

[Siroheme biosynthesis, glutamyl-tRNA => siroheme (module M00846, complete in this genome)]
1) L-Glutamyl-tRNA(Glu) => (S)-4-Amino-5-oxopentanoate. Reaction R04109 (BB28_20560), as in step 1 of module M00926.
2) (S)-4-Amino-5-oxopentanoate => 5-Aminolevulinate. Reaction R02272 (BB28_13140), as in step 2 of module M00926.
3) 5-Aminolevulinate => Porphobilinogen. Reaction R00036 (BB28_20545), as in step 3 of module M00926.
4) Porphobilinogen => Hydroxymethylbilane. Reaction R00084 (BB28_20555), as in step 4 of module M00926.
5) Hydroxymethylbilane => Uroporphyrinogen III. Reaction R03165 (BB28_18020, BB28_20550), as in step 5 of module M00926.
6) Uroporphyrinogen III => Precorrin 2. 2 S-Adenosyl-L-methionine + Uroporphyrinogen III <=> 2 S-Adenosyl-L-homocysteine + Precorrin 2 (R03194, EC 2.1.1.107). Catalysed by uroporphyrin-III C-methyltransferase / precorrin-2 dehydrogenase / sirohydrochlorin ferrochelatase: BB28_15905; uroporphyrinogen III methyltransferase / synthase: BB28_20550.
7) Precorrin 2 => Sirohydrochlorin. Precorrin 2 + NAD+ <=> Sirohydrochlorin + NADH + H+ (R03947, EC 1.3.1.76). Catalysed by uroporphyrin-III C-methyltransferase / precorrin-2 dehydrogenase / sirohydrochlorin ferrochelatase: BB28_15905.
8) Sirohydrochlorin => Siroheme. Siroheme + 2 H+ <=> Fe2+ + Sirohydrochlorin (R02864, EC 4.99.1.4). Catalysed by uroporphyrin-III C-methyltransferase / precorrin-2 dehydrogenase / sirohydrochlorin ferrochelatase: BB28_15905.

[Cobalamin biosynthesis, aerobic, uroporphyrinogen III => precorrin 2 => cobyrinate a,c-diamide (module M00925, partly present)]
1) Uroporphyrinogen III => Precorrin 2. Reaction R03194 (BB28_15905, BB28_20550), as in step 6 of module M00846.
2) Precorrin 2 => Precorrin 3A. S-Adenosyl-L-methionine + Precorrin 2 <=> S-Adenosyl-L-homocysteine + Precorrin 3A + H+ (R03948, EC 2.1.1.130). Catalysed by precorrin-2 C20-methyltransferase / precorrin-3B C17-methyltransferase: BB28_11055.
3) Precorrin 3A => Precorrin 3B. Precorrin 3A + Oxygen + NADH + H+ <=> Precorrin 3B + NAD+ + H2O (R05217, EC 1.14.13.83). Catalysed by precorrin-3B synthase: BB28_11065.
4) Precorrin 3B => Precorrin 4. S-Adenosyl-L-methionine + Precorrin 3B <=> S-Adenosyl-L-homocysteine + Precorrin 4 (R05180, EC 2.1.1.131). Catalysed by precorrin-2 C20-methyltransferase / precorrin-3B C17-methyltransferase: BB28_11055.
5) Precorrin 4 => Precorrin 5. S-Adenosyl-L-methionine + Precorrin 4 <=> S-Adenosyl-L-homocysteine + Precorrin 5 (R05181, EC 2.1.1.133). Catalysed by precorrin-4/cobalt-precorrin-4 C11-methyltransferase: BB28_11045.
6) Precorrin 5 => Precorrin 6X. Precorrin 6X + Acetate + S-Adenosyl-L-homocysteine <=> Precorrin 5 + S-Adenosyl-L-methionine + H2O (R05219, EC 2.1.1.152). Catalysed by precorrin-6A synthase: BB28_05165.
7) Precorrin 6X => Precorrin 6Y. Precorrin 6Y + NADP+ <=> Precorrin 6X + NADPH + H+ (R05150, EC 1.3.1.54). Catalysed by precorrin-6A/cobalt-precorrin-6A reductase: BB28_11050.
8) Precorrin 6Y => Precorrin 8X. 2 S-Adenosyl-L-methionine + Precorrin 6Y <=> 2 S-Adenosyl-L-homocysteine + Precorrin 8X + CO2 (R05149, EC 2.1.1.132). Catalysed by precorrin-6B C5,15-methyltransferase / cobalt-precorrin-6B C5,C15-methyltransferase: BB28_11040.
9) Precorrin 8X <=> Hydrogenobyrinate (R05177, EC 5.4.99.61). Catalysed by precorrin-8X/cobalt-precorrin-8 methylmutase: BB28_11060.
10) Hydrogenobyrinate => Hydrogenobyrinate a,c diamide. Hydrogenobyrinate + 2 L-Glutamine + 2 ATP + 2 H2O <=> Hydrogenobyrinate a,c diamide + 2 Orthophosphate + 2 L-Glutamate + 2 ADP (R05224, EC 6.3.5.9). Catalysed by cobyrinic acid a,c-diamide synthase: BB28_15980.
11) Hydrogenobyrinate a,c diamide => Cob(II)yrinate a,c diamide. Hydrogenobyrinate a,c diamide + Cobalt ion + ATP + H2O <=> Cob(II)yrinate a,c diamide + Orthophosphate + ADP + H+ (R05227, EC 6.6.1.2). Catalysed by cobaltochelatase CobN: cobN (BB28_11070).

[Heme biosynthesis, plants and bacteria, glutamate => heme (module M00121, partly present)]
1) L-Glutamate => L-Glutamyl-tRNA(Glu). Reaction R05578.
2) L-Glutamyl-tRNA(Glu) => (S)-4-Amino-5-oxopentanoate. Reaction R04109 (BB28_20560), as in step 1 of module M00926.
3) (S)-4-Amino-5-oxopentanoate => 5-Aminolevulinate. Reaction R02272 (BB28_13140), as in step 2 of module M00926.
4) 5-Aminolevulinate => Porphobilinogen. Reaction R00036 (BB28_20545), as in step 3 of module M00926.
5) Porphobilinogen => Hydroxymethylbilane. Reaction R00084 (BB28_20555), as in step 4 of module M00926.
6) Hydroxymethylbilane => Uroporphyrinogen III. Reaction R03165 (BB28_18020, BB28_20550), as in step 5 of module M00926.
7) Uroporphyrinogen III => Coproporphyrinogen III. Reaction R03197 (BB28_15005), as in step 6 of module M00926.
8) Coproporphyrinogen III => Protoporphyrinogen IX. Reaction R03220 or R06895.
9) Protoporphyrinogen IX => Protoporphyrin. Protoporphyrinogen IX + 3 Oxygen <=> Protoporphyrin + 3 Hydrogen peroxide (R03222, EC 1.3.3.4). Catalysed by protoporphyrinogen/coproporphyrinogen III oxidase: BB28_15000.
10) Protoporphyrin => Heme. Protoporphyrin + Fe2+ <=> Heme + 2 H+ (R00310, EC 4.98.1.1). Catalysed by protoporphyrin/coproporphyrin ferrochelatase: BB28_13585.

[Further reactions]
Cobalt-sirohydrochlorin => Cobalt-factor III. Cobalt-sirohydrochlorin + S-Adenosyl-L-methionine <=> Cobalt-factor III + S-Adenosyl-L-homocysteine (R05808, EC 2.1.1.151). Catalysed by precorrin-2 C20-methyltransferase / precorrin-3B C17-methyltransferase: BB28_11055.
Cobalt-precorrin 4 => Cobalt-precorrin 5A. Cobalt-precorrin 4 + S-Adenosyl-L-methionine <=> Cobalt-precorrin 5A + S-Adenosyl-L-homocysteine (R05810, EC 2.1.1.271). Catalysed by precorrin-4/cobalt-precorrin-4 C11-methyltransferase: BB28_11045.
Cobalt-precorrin 6 => Cobalt-dihydro-precorrin 6. Cobalt-precorrin 6 + NADH + H+ <=> Cobalt-dihydro-precorrin 6 + NAD+ (R05812, EC 1.3.1.106). Catalysed by precorrin-6A/cobalt-precorrin-6A reductase: BB28_11050.
Cobalt-dihydro-precorrin 6 => Cobalt-precorrin 7. Cobalt-dihydro-precorrin 6 + S-Adenosyl-L-methionine <=> Cobalt-precorrin 7 + S-Adenosyl-L-homocysteine + CO2 (R07774, EC 2.1.1.196). Catalysed by precorrin-6B C5,15-methyltransferase / cobalt-precorrin-6B C5,C15-methyltransferase: BB28_11040.
Cobalt-precorrin 7 => Cobalt-precorrin 8. Cobalt-precorrin 7 + S-Adenosyl-L-methionine <=> Cobalt-precorrin 8 + S-Adenosyl-L-homocysteine (R07775, EC 2.1.1.289). Catalysed by precorrin-6B C5,15-methyltransferase / cobalt-precorrin-6B C5,C15-methyltransferase: BB28_11040.
Cobalt-precorrin 8 <=> Cobyrinate (R05814, EC 5.4.99.60). Catalysed by precorrin-8X/cobalt-precorrin-8 methylmutase: BB28_11060.
Cobyrinate => Cob(II)yrinate a,c diamide. Cobyrinate + 2 L-Glutamine + 2 ATP + 2 H2O <=> Cob(II)yrinate a,c diamide + 2 L-Glutamate + 2 ADP + 2 Orthophosphate (R05815, EC 6.3.5.11). Catalysed by cobyrinic acid a,c-diamide synthase: BB28_15980.
Cob(I)yrinate a,c diamide => Adenosyl cobyrinate a,c diamide. Cob(I)yrinate a,c diamide + ATP <=> Adenosyl cobyrinate a,c diamide + Triphosphate (R05220, EC 2.5.1.17). Catalysed by cob(I)alamin adenosyltransferase: BB28_07235; cob(I)alamin adenosyltransferase: BB28_15985.
Uroporphyrinogen I => Coproporphyrinogen I. Uroporphyrinogen I <=> Coproporphyrinogen I + 4 CO2 (R04972, EC 4.1.1.37). Catalysed by uroporphyrinogen decarboxylase: BB28_15005.
Protoporphyrin => Magnesium protoporphyrin. ATP + Protoporphyrin + Magnesium cation + H2O <=> ADP + Orthophosphate + Magnesium protoporphyrin + 2 H+ (R03877, EC 6.6.1.1). Catalysed by magnesium chelatase subunit D: BB28_15990.
Fe2+ => Fe3+. Oxygen + 4 Fe2+ + 4 H+ <=> 4 Fe3+ + 2 H2O (R00078, EC 1.16.3.1). Catalysed by bacterioferritin B: BB28_00635; multicopper oxidase: BB28_06250.
Biliverdin => Bilirubin. Bilirubin + Oxidised coenzyme F420-(gamma-Glu)n <=> Biliverdin + Reduced coenzyme F420-(gamma-Glu)n (R12481, EC 1.3.98.-). Catalysed by F420H(2)-dependent biliverdin reductase: BB28_11030.
Heme O => Heme A. Heme O + H2O + 2 Acceptor <=> Heme A + 2 Reduced acceptor (R07412, EC 1.17.99.9). Catalysed by heme a synthase: BB28_13750.
Heme => Biliverdin-IX-delta + Fe2+. Heme + 3 Reduced acceptor + 3 Oxygen <=> Biliverdin-IX-delta + CO + Fe2+ + 3 Acceptor + 3 H2O (R11816, EC 1.14.99.58). Catalysed by heme oxygenase (biliverdin-IX-beta and delta-forming): BB28_09930.
Heme => Biliverdin-IX-beta + Fe2+. Heme + 3 Reduced acceptor + 3 Oxygen <=> Biliverdin-IX-beta + CO + Fe2+ + 3 Acceptor + 3 H2O (R11817, EC 1.14.99.58). Catalysed by heme oxygenase (biliverdin-IX-beta and delta-forming): BB28_09930.
Cob(I)alamin => Cobamide coenzyme. ATP + Cob(I)alamin <=> Triphosphate + Cobamide coenzyme (R01492, EC 2.5.1.17). Catalysed by cob(I)alamin adenosyltransferase: BB28_07235; cob(I)alamin adenosyltransferase: BB28_15985.
Cobinamide => Adenosyl cobinamide. ATP + Cobinamide <=> Triphosphate + Adenosyl cobinamide (R07268, EC 2.5.1.17). Catalysed by cob(I)alamin adenosyltransferase: BB28_07235; cob(I)alamin adenosyltransferase: BB28_15985.

[Modules complete in this genome]
Cobalamin biosynthesis, cobyrinate a,c-diamide => cobalamin (M00122)
Siroheme biosynthesis, glutamyl-tRNA => siroheme (M00846)
Heme biosynthesis, bacteria, glutamyl-tRNA => coproporphyrin III => heme (M00926)
